Histidine biosynthesis in Haloplanus aerogenes JCM 16430

Genome GCF_003856835.1 (Euryarchaeota); 10 of 11 orthologous groups present.

- PrsA, Phosphoribosylpyrophosphate synthetase (COG0462; EC 2.7.6.1): DU502_RS00165 (WP_121921277.1, 282 aa)
- HisG, ATP phosphoribosyltransferase (COG0040; EC 2.4.2.17): DU502_RS17240 (WP_121921400.1, 281 aa)
- HisI2, Phosphoribosyl-ATP pyrophosphohydrolase (COG0140; EC 3.6.1.31): DU502_RS03200 (WP_121919813.1, 102 aa)
- HisI1, Phosphoribosyl-AMP cyclohydrolase (COG0139; EC 3.5.4.19): DU502_RS00260 (WP_121921258.1, 122 aa)
- HisA, Phosphoribosylformimino-5-aminoimidazole carboxamide ribonucleotide (ProFAR) isomerase (COG0106; EC 5.3.1.16): DU502_RS00245 (WP_121921261.1, 240 aa)
- HisF, Imidazole glycerol-phosphate, synthase subunit (COG0107; EC 4.3.2.10): DU502_RS09370 (WP_121919116.1, 271 aa)
- HisH, Imidazole glycerol-phosphate synthase, glutamine amidotransferase subunit (COG0118; EC 4.3.2.10): DU502_RS04455 (WP_121919586.1, 235 aa)
- HisB2, Imidazole glycerol-phosphate dehydratase (COG0131; EC 4.2.1.19): DU502_RS00240 (WP_121921262.1, 194 aa)
- HIS2, Histidinol phosphatase, PHP family (COG1387; EC 3.1.3.15): DU502_RS05860 (WP_121920918.1, 583 aa)
- HisD, Histidinol dehydrogenase (COG0141; EC 1.1.1.23): DU502_RS07115 (WP_121920682.1, 422 aa), DU502_RS08815 (WP_121919013.1, 425 aa)
Not found in this genome: HisB1/GmhB (COG0241)
